# RNA processing > organelle machinery > RNA modification > C-to-U RNA editing > PPR-type RNA editing factor activities > RNA editing factor (DEK36)

Organism: Ananas comosus
Source: MapMan bin assignment (PLAZA 5.0)

Genes assigned to this bin (1):
- LOC109715528 (pentatricopeptide repeat-containing protein At4g21300)

Identifier: 16.11.3.3.4.36
Parent bin: RNA processing > organelle machinery > RNA modification > C-to-U RNA editing > PPR-type RNA editing factor activities
